Organism: Thermaerobacter marianensis DSM 12885, genome GCF_000184705.1 (Clostridia); 5 of 5 orthologous groups of one pathway present.

- GcvP1, Glycine cleavage system protein P (pyridoxal-binding), N-terminal domain (COG0403; EC 1.4.4.2): TMAR_RS06065 (WP_207635158.1, 448 aa)
  N(6)-[(R)-lipoyl]-L-lysyl-[glycine-cleavage complex H protein] + glycine + H(+) = N(6)-[(R)-S(8)-aminomethyldihydrolipoyl]-L-lysyl-[glycine-cleavage complex H protein] + CO2
- GcvP2, Glycine cleavage system protein P (pyridoxal-binding), C-terminal domain (COG1003; EC 1.4.4.2): TMAR_RS06060 (WP_013495607.1, 554 aa)
  N(6)-[(R)-lipoyl]-L-lysyl-[glycine-cleavage complex H protein] + glycine + H(+) = N(6)-[(R)-S(8)-aminomethyldihydrolipoyl]-L-lysyl-[glycine-cleavage complex H protein] + CO2
- GcvT, Glycine cleavage system protein T (aminomethyltransferase) (COG0404; EC 2.1.2.10): TMAR_RS06075 (WP_013495610.1, 372 aa)
  N(6)-[(R)-S(8)-aminomethyldihydrolipoyl]-L-lysyl-[protein] + (6S)-5,6,7,8-tetrahydrofolate = N(6)-[(R)-dihydrolipoyl]-L-lysyl-[protein] + (6R)-5,10-methylene-5,6,7,8-tetrahydrofolate + NH4(+)
- GcvH, Glycine cleavage system protein H (lipoate-binding) (COG0509): TMAR_RS06070 (WP_013495609.1, 127 aa)
- Lpd, Dihydrolipoyl dehydrogenase (COG1249; EC 1.8.1.4): TMAR_RS08145 (WP_042501914.1, 568 aa), TMAR_RS08455 (WP_013496080.1, 512 aa)
  N(6)-[(R)-dihydrolipoyl]-L-lysyl-[protein] + NAD(+) = N(6)-[(R)-lipoyl]-L-lysyl-[protein] + NADH + H(+)

Pathway or system: Glycine cleavage.
